L-histidine biosynthesis in Sphingobacterium gobiense

Class: Amino-acid biosynthesis. Proteins placed by automatic annotation (unreviewed entries).

Sub-pathway: L-histidine from 5-phospho-alpha-D-ribose 1-diphosphate
Step 1 of 9: ATP phosphoribosyltransferase (EC 2.4.2.17). Genes: hisG (C5749_02370, A0A2S9JS84)
  1-(5-phospho-beta-D-ribosyl)-ATP + diphosphate = 5-phospho-alpha-D-ribose 1-diphosphate + ATP [RHEA:18473]
Step 3 of 9: phosphoribosyl-AMP cyclohydrolase (EC 3.5.4.19); phosphoribosyl-ATP diphosphatase (EC 3.6.1.31). Genes: hisI (C5749_12565, A0A2S9JNS6)
  1-(5-phospho-beta-D-ribosyl)-5'-AMP + H2O = 1-(5-phospho-beta-D-ribosyl)-5-[(5-phospho-beta-D-ribosylamino)methylideneamino]imidazole-4-carboxamide [RHEA:20049]
  1-(5-phospho-beta-D-ribosyl)-ATP + H2O = 1-(5-phospho-beta-D-ribosyl)-5'-AMP + diphosphate + H(+) [RHEA:22828]
Step 4 of 9: 1-(5-phosphoribosyl)-5-[(5-phosphoribosylamino)methylideneamino]imidazole-4-carboxamide isomerase (EC 5.3.1.16). Genes: hisA (C5749_12555, A0A2S9JMF8)
  1-(5-phospho-beta-D-ribosyl)-5-[(5-phospho-beta-D-ribosylamino)methylideneamino]imidazole-4-carboxamide = 5-[(5-phospho-1-deoxy-D-ribulos-1-ylimino)methylamino]-1-(5-phospho-beta-D-ribosyl)imidazole-4-carboxamide [RHEA:15469]
Step 5 of 9: imidazole glycerol-phosphate synthase (EC 4.3.2.10). Genes: hisF (C5749_12560, A0A2S9JMS6)
  5-[(5-phospho-1-deoxy-D-ribulos-1-ylimino)methylamino]-1-(5-phospho-beta-D-ribosyl)imidazole-4-carboxamide + L-glutamine = D-erythro-1-(imidazol-4-yl)glycerol 3-phosphate + 5-amino-1-(5-phospho-beta-D-ribosyl)imidazole-4-carboxamide + L-glutamate + H(+) [RHEA:24793]
Step 5 of 9: imidazole glycerol-phosphate synthase (EC 4.3.2.10); glutaminase (EC 3.5.1.2). Genes: hisH (C5749_12550, A0A2S9JMC2)
  5-[(5-phospho-1-deoxy-D-ribulos-1-ylimino)methylamino]-1-(5-phospho-beta-D-ribosyl)imidazole-4-carboxamide + L-glutamine = D-erythro-1-(imidazol-4-yl)glycerol 3-phosphate + 5-amino-1-(5-phospho-beta-D-ribosyl)imidazole-4-carboxamide + L-glutamate + H(+) [RHEA:24793]
  L-glutamine + H2O = L-glutamate + NH4(+) [RHEA:15889]
Step 6 of 9: imidazoleglycerol-phosphate dehydratase (EC 4.2.1.19); histidinol-phosphatase (EC 3.1.3.15). Genes: hisB (C5749_12545, A0A2S9JMG4)
  D-erythro-1-(imidazol-4-yl)glycerol 3-phosphate = 3-(imidazol-4-yl)-2-oxopropyl phosphate + H2O [RHEA:11040]
  L-histidinol phosphate + H2O = L-histidinol + phosphate [RHEA:14465]
Step 7 of 9: histidinol-phosphate transaminase (EC 2.6.1.9). Genes: hisC (C5749_12540, A0A2S9JMA7)
  L-histidinol phosphate + 2-oxoglutarate = 3-(imidazol-4-yl)-2-oxopropyl phosphate + L-glutamate [RHEA:23744]
Step 9 of 9: histidinol dehydrogenase (EC 1.1.1.23). Genes: hisD (C5749_02365, A0A2S9JSF5)
  L-histidinol + 2 NAD(+) + H2O = L-histidine + 2 NADH + 3 H(+) [RHEA:20641]
